Purine nucleoside salvage in Lysobacter enzymogenes

Class: Purine metabolism. Proteins placed by automatic annotation (unreviewed entries).

Member: purine-nucleoside phosphorylase (EC 2.4.2.1). Genes: mtnP (GLE_1720, A0A0S2DF03)
  a purine D-ribonucleoside + phosphate = a purine nucleobase + alpha-D-ribose 1-phosphate [RHEA:19805]
